Organism: Limosilactobacillus equigenerosi DSM 18793 = JCM 14505. Proteins placed by automatic annotation (unreviewed entries).

Member: D-alanine--[D-alanyl-carrier protein] ligase (EC 6.2.1.54). Genes: dltA (FC21_GL001218, A0A0R1UTL8)
  holo-[D-alanyl-carrier protein] + D-alanine + ATP = D-alanyl-[D-alanyl-carrier protein] + AMP + diphosphate [RHEA:55132]
Other members. Genes: dltC (FC21_GL001216, A0A0R1UUN1), FC21_GL001215 (A0A0R1UYY6), FC21_GL001217 (A0A0R1V0W8)

Pathway: lipoteichoic acid biosynthesis (cell wall biogenesis) in Limosilactobacillus equigenerosi DSM 18793 = JCM 14505.
